Organism: Acetobacter lovaniensis. Proteins placed by automatic annotation (unreviewed entries).

Member: triose-phosphate isomerase (EC 5.3.1.1). Genes: tpiA (HNR55_000064, A0A841QB38)
  D-glyceraldehyde 3-phosphate = dihydroxyacetone phosphate [RHEA:18585]

Pathway: gluconeogenesis (carbohydrate biosynthesis) in Acetobacter lovaniensis.
